Organism: Micromonas commoda
Source: MapMan bin assignment (PLAZA 5.0)

Genes assigned to this bin (1):
- MCO01G692

MapMan bin: Protein translocation > nucleus > nucleocytoplasmic transport > RanGDP-specific nuclear import factor (NTF2)
Identifier: 23.5.1.6
Parent bin: Protein translocation > nucleus > nucleocytoplasmic transport
